Formation and hydrolysis of cholesterol esters in Haemonchus contortus
Subsystem of Haecon_GEMv0.1 (haecon-GEM), a genome-scale metabolic model of Haemonchus contortus. It holds 179 reactions and 2 genes.

1. MAR03537
   cholesterol-ester plasma pool -> 0.0001 cholesterol-ester-10,13,16,19-docosa + 0.0001 cholesterol-ester-10,13,16-docosa + 0.0001 cholesterol-ester-10-hepta + 0.0001 cholesterol-ester-11,14,17-eico + 0.0001 cholesterol-ester-11,14-eicosa + 0.0001 cholesterol-ester-11-docose + 0.0001 cholesterol-ester-11-eico + 0.0001 cholesterol-ester-12,15,18,21-tetracosa + 0.0001 cholesterol-ester-13,16,19-doco + 0.0001 cholesterol-ester-13,16-docosa + 0.0001 cholesterol-ester-13-docose + 0.0001 cholesterol-ester-13-eicose + 0.0001 cholesterol-ester-13-octade + 0.0001 cholesterol-ester-15-tetra + 0.0041 cholesterol-ester-4,7,10,13,16,19-doco + 0.0001 cholesterol-ester-4,7,10,13,16-docosa + 0.0071 cholesterol-ester-5,8,11,14,17-eico + 0.0001 cholesterol-ester-5,8,11-eico + 0.0001 cholesterol-ester-5-tetra + 0.0001 cholesterol-ester-6,9,12,15,18,21-tetra + 0.0001 cholesterol-ester-6,9,12,15,18-tetraco + 0.0001 cholesterol-ester-6,9,12,15-octa + 0.0001 cholesterol-ester-6,9-octa + 0.0001 cholesterol-ester-7,10,13,16,19-docosa + 0.0001 cholesterol-ester-7,10,13,16-docosa + 0.0406 cholesterol-ester-7-hexa + 0.0001 cholesterol-ester-7-octade + 0.0001 cholesterol-ester-7-tetrade + 0.0001 cholesterol-ester-8,11,14,17-eico + 0.0001 cholesterol-ester-8,11-eico + 0.0001 cholesterol-ester-9,12,15,18,21-tetra + 0.0001 cholesterol-ester-9,12,15,18-tetraco + 0.0001 cholesterol-ester-9-eicose + 0.0001 cholesterol-ester-9-heptade + 0.0001 cholesterol-ester-9-octa + 0.0001 cholesterol-ester-9-tetrade + 0.0518 cholesterol-ester-arach + 0.0001 cholesterol-ester-cis-vac + 0.005 cholesterol-ester-dihomo-gamma + 0.0001 cholesterol-ester-docosa + 0.0001 cholesterol-ester-eico + 0.0001 cholesterol-ester-gamma-lin + 0.0001 cholesterol-ester-heneico + 0.0001 cholesterol-ester-hepta + 0.0001 cholesterol-ester-hexacosa + 0.0001 cholesterol-ester-hexecose + 0.0001 cholesterol-ester-laur + 0.5254 cholesterol-ester-lin + 0.0061 cholesterol-ester-linolen + 0.0081 cholesterol-ester-myrist + 0.0001 cholesterol-ester-nanode + 0.1958 cholesterol-ester-ol + 0.138 cholesterol-ester-palm + 0.0001 cholesterol-ester-palmn + 0.0001 cholesterol-ester-penta + 0.0132 cholesterol-ester-stea + 0.0001 cholesterol-ester-tetraco + 0.0001 cholesterol-ester-trico + 0.0001 cholesterol-ester-tridec  (lysosome)

2. Steryl-ester acylhydrolase, EC 3.1.1.13
   cholesterol-ester-10,13,16,19-docosa + H2O -> 10,13,16,19-docosatetraenoic acid + cholesterol + H+  (lysosome)
   Genes: V3C99_014168

3. Steryl-ester acylhydrolase, EC 3.1.1.13
   cholesterol-ester-10,13,16-docosa + H2O -> 10,13,16-docosatriynoic acid + cholesterol + H+  (lysosome)
   Genes: V3C99_014168

4. Steryl-ester acylhydrolase, EC 3.1.1.13
   cholesterol-ester-10-hepta + H2O -> (10Z)-heptadecenoic acid + cholesterol + H+  (lysosome)
   Genes: V3C99_014168

5. Steryl-ester acylhydrolase, EC 3.1.1.13
   cholesterol-ester-11,14,17-eico + H2O -> (11Z,14Z,17Z)-eicosatrienoic acid + cholesterol + H+  (lysosome)
   Genes: V3C99_014168

6. Steryl-ester acylhydrolase, EC 3.1.1.13
   cholesterol-ester-11,14-eicosa + H2O -> (11Z,14Z)-eicosadienoic acid + cholesterol + H+  (lysosome)
   Genes: V3C99_014168

7. Steryl-ester acylhydrolase, EC 3.1.1.13
   cholesterol-ester-11-docose + H2O -> cholesterol + cis-cetoleic acid + H+  (lysosome)
   Genes: V3C99_014168

8. Steryl-ester acylhydrolase, EC 3.1.1.13
   cholesterol-ester-11-eico + H2O -> cholesterol + cis-gondoic acid + H+  (lysosome)
   Genes: V3C99_014168

9. Steryl-ester acylhydrolase, EC 3.1.1.13
   cholesterol-ester-12,15,18,21-tetracosa + H2O -> 12,15,18,21-tetracosatetraenoic acid + cholesterol + H+  (lysosome)
   Genes: V3C99_014168

10. Steryl-ester acylhydrolase, EC 3.1.1.13
   cholesterol-ester-13,16,19-doco + H2O -> 13,16,19-docosatrienoic acid + cholesterol + H+  (lysosome)
   Genes: V3C99_014168

11. Steryl-ester acylhydrolase, EC 3.1.1.13
   cholesterol-ester-13,16-docosa + H2O -> (13Z,16Z)-docosadienoic acid + cholesterol + H+  (lysosome)
   Genes: V3C99_014168

12. Steryl-ester acylhydrolase, EC 3.1.1.13
   cholesterol-ester-13-docose + H2O -> cholesterol + cis-erucic acid + H+  (lysosome)
   Genes: V3C99_014168

13. Steryl-ester acylhydrolase, EC 3.1.1.13
   cholesterol-ester-13-eicose + H2O -> (13Z)-eicosenoic acid + cholesterol + H+  (lysosome)
   Genes: V3C99_014168

14. Steryl-ester acylhydrolase, EC 3.1.1.13
   cholesterol-ester-13-octade + H2O -> (13Z)-octadecenoic acid + cholesterol + H+  (lysosome)
   Genes: V3C99_014168

15. Steryl-ester acylhydrolase, EC 3.1.1.13
   cholesterol-ester-15-tetra + H2O -> cholesterol + H+ + nervonic acid  (lysosome)
   Genes: V3C99_014168

16. Steryl-ester acylhydrolase, EC 3.1.1.13
   cholesterol-ester-4,7,10,13,16,19-doco + H2O -> cholesterol + DHA + H+  (lysosome)
   Genes: V3C99_014168

17. Steryl-ester acylhydrolase, EC 3.1.1.13
   cholesterol-ester-4,7,10,13,16-docosa + H2O -> (4Z,7Z,10Z,13Z,16Z)-DPA + cholesterol + H+  (lysosome)
   Genes: V3C99_014168

18. Steryl-ester acylhydrolase, EC 3.1.1.13
   cholesterol-ester-5,8,11,14,17-eico + H2O -> cholesterol + EPA + H+  (lysosome)
   Genes: V3C99_014168

19. Steryl-ester acylhydrolase, EC 3.1.1.13
   cholesterol-ester-5,8,11-eico + H2O -> cholesterol + H+ + mead acid  (lysosome)
   Genes: V3C99_014168

20. Steryl-ester acylhydrolase, EC 3.1.1.13
   cholesterol-ester-5-tetra + H2O -> cholesterol + H+ + physeteric acid  (lysosome)
   Genes: V3C99_014168

21. Steryl-ester acylhydrolase, EC 3.1.1.13
   cholesterol-ester-6,9,12,15,18,21-tetra + H2O -> (6Z,9Z,12Z,15Z,18Z,21Z)-THA + cholesterol + H+  (lysosome)
   Genes: V3C99_014168

22. Steryl-ester acylhydrolase, EC 3.1.1.13
   cholesterol-ester-6,9,12,15,18-tetraco + H2O -> (6Z,9Z,12Z,15Z,18Z)-TPA + cholesterol + H+  (lysosome)
   Genes: V3C99_014168

23. Steryl-ester acylhydrolase, EC 3.1.1.13
   cholesterol-ester-6,9,12,15-octa + H2O -> cholesterol + H+ + stearidonic acid  (lysosome)
   Genes: V3C99_014168

24. Steryl-ester acylhydrolase, EC 3.1.1.13
   cholesterol-ester-6,9-octa + H2O -> (6Z,9Z)-octadecadienoic acid + cholesterol + H+  (lysosome)
   Genes: V3C99_014168

25. Steryl-ester acylhydrolase, EC 3.1.1.13
   cholesterol-ester-7,10,13,16,19-docosa + H2O -> cholesterol + DPA + H+  (lysosome)
   Genes: V3C99_014168

26. Steryl-ester acylhydrolase, EC 3.1.1.13
   cholesterol-ester-7,10,13,16-docosa + H2O -> adrenic acid + cholesterol + H+  (lysosome)
   Genes: V3C99_014168

27. Steryl-ester acylhydrolase, EC 3.1.1.13
   cholesterol-ester-7-hexa + H2O -> 7-palmitoleic acid + cholesterol + H+  (lysosome)
   Genes: V3C99_014168

28. Steryl-ester acylhydrolase, EC 3.1.1.13
   cholesterol-ester-7-octade + H2O -> (7Z)-octadecenoic acid + cholesterol + H+  (lysosome)
   Genes: V3C99_014168

29. Steryl-ester acylhydrolase, EC 3.1.1.13
   cholesterol-ester-7-tetrade + H2O -> (7Z)-tetradecenoic acid + cholesterol + H+  (lysosome)
   Genes: V3C99_014168

30. Steryl-ester acylhydrolase, EC 3.1.1.13
   cholesterol-ester-8,11,14,17-eico + H2O -> cholesterol + H+ + omega-3-arachidonic acid  (lysosome)
   Genes: V3C99_014168

31. Steryl-ester acylhydrolase, EC 3.1.1.13
   cholesterol-ester-8,11-eico + H2O -> 8,11-eicosadienoic acid + cholesterol + H+  (lysosome)
   Genes: V3C99_014168

32. Steryl-ester acylhydrolase, EC 3.1.1.13
   cholesterol-ester-9,12,15,18,21-tetra + H2O -> (9Z,12Z,15Z,18Z,21Z)-TPA + cholesterol + H+  (lysosome)
   Genes: V3C99_014168

33. Steryl-ester acylhydrolase, EC 3.1.1.13
   cholesterol-ester-9,12,15,18-tetraco + H2O -> (9Z,12Z,15Z,18Z)-TTA + cholesterol + H+  (lysosome)
   Genes: V3C99_014168

34. Steryl-ester acylhydrolase, EC 3.1.1.13
   cholesterol-ester-9-eicose + H2O -> 9-eicosenoic acid + cholesterol + H+  (lysosome)
   Genes: V3C99_014168

35. Steryl-ester acylhydrolase, EC 3.1.1.13
   cholesterol-ester-9-heptade + H2O -> 9-heptadecylenic acid + cholesterol + H+  (lysosome)
   Genes: V3C99_014168

36. Steryl-ester acylhydrolase, EC 3.1.1.13
   cholesterol-ester-9-octa + H2O -> cholesterol + elaidate + H+  (lysosome)
   Genes: V3C99_014168

37. Steryl-ester acylhydrolase, EC 3.1.1.13
   cholesterol-ester-9-tetrade + H2O -> (9E)-tetradecenoic acid + cholesterol + H+  (lysosome)
   Genes: V3C99_014168

38. Steryl-ester acylhydrolase, EC 3.1.1.13
   cholesterol-ester-arach + H2O -> arachidonate + cholesterol + H+  (lysosome)
   Genes: V3C99_014168
   Evidence: PMID 11230747, 8112342

39. Steryl-ester acylhydrolase, EC 3.1.1.13
   cholesterol-ester-cis-vac + H2O -> cholesterol + cis-vaccenic acid + H+  (lysosome)
   Genes: V3C99_014168

40. Steryl-ester acylhydrolase, EC 3.1.1.13
   cholesterol-ester-dihomo-gamma + H2O -> cholesterol + dihomo-gamma-linolenate + H+  (lysosome)
   Genes: V3C99_014168

41. Steryl-ester acylhydrolase, EC 3.1.1.13
   cholesterol-ester-docosa + H2O -> behenic acid + cholesterol + H+  (lysosome)
   Genes: V3C99_014168

42. Steryl-ester acylhydrolase, EC 3.1.1.13
   cholesterol-ester-eico + H2O -> cholesterol + eicosanoate + H+  (lysosome)
   Genes: V3C99_014168

43. Steryl-ester acylhydrolase, EC 3.1.1.13
   cholesterol-ester-gamma-lin + H2O -> cholesterol + gamma-linolenate + H+  (lysosome)
   Genes: V3C99_014168

44. Steryl-ester acylhydrolase, EC 3.1.1.13
   cholesterol-ester-heneico + H2O -> cholesterol + H+ + heneicosanoic acid  (lysosome)
   Genes: V3C99_014168

45. Steryl-ester acylhydrolase, EC 3.1.1.13
   cholesterol-ester-hepta + H2O -> cholesterol + H+ + margaric acid  (lysosome)
   Genes: V3C99_014168

46. Steryl-ester acylhydrolase, EC 3.1.1.13
   cholesterol-ester-hexacosa + H2O -> cerotic acid + cholesterol + H+  (lysosome)
   Genes: V3C99_014168

47. Steryl-ester acylhydrolase, EC 3.1.1.13
   cholesterol-ester-hexecose + H2O -> cholesterol + H+ + ximenic acid  (lysosome)
   Genes: V3C99_014168

48. Steryl-ester acylhydrolase, EC 3.1.1.13
   cholesterol-ester-laur + H2O -> cholesterol + H+ + lauric acid  (lysosome)
   Genes: V3C99_014168

49. Steryl-ester acylhydrolase, EC 3.1.1.13
   cholesterol-ester-lin + H2O -> cholesterol + H+ + linoleate  (lysosome)
   Genes: V3C99_014168
   Evidence: PMID 11230747, 8112342

50. Steryl-ester acylhydrolase, EC 3.1.1.13
   cholesterol-ester-linolen + H2O -> cholesterol + H+ + linolenate  (lysosome)
   Genes: V3C99_014168

51. Steryl-ester acylhydrolase, EC 3.1.1.13
   cholesterol-ester-myrist + H2O -> cholesterol + H+ + myristic acid  (lysosome)
   Genes: V3C99_014168

52. MAR03622
   cholesterol-ester plasma pool <-> 0.0001 cholesterol-ester-10,13,16,19-docosa + 0.0001 cholesterol-ester-10,13,16-docosa + 0.0001 cholesterol-ester-10-hepta + 0.0001 cholesterol-ester-11,14,17-eico + 0.0001 cholesterol-ester-11,14-eicosa + 0.0001 cholesterol-ester-11-docose + 0.0001 cholesterol-ester-11-eico + 0.0001 cholesterol-ester-12,15,18,21-tetracosa + 0.0001 cholesterol-ester-13,16,19-doco + 0.0001 cholesterol-ester-13,16-docosa + 0.0001 cholesterol-ester-13-docose + 0.0001 cholesterol-ester-13-eicose + 0.0001 cholesterol-ester-13-octade + 0.0001 cholesterol-ester-15-tetra + 0.0041 cholesterol-ester-4,7,10,13,16,19-doco + 0.0001 cholesterol-ester-4,7,10,13,16-docosa + 0.0071 cholesterol-ester-5,8,11,14,17-eico + 0.0001 cholesterol-ester-5,8,11-eico + 0.0001 cholesterol-ester-5-tetra + 0.0001 cholesterol-ester-6,9,12,15,18,21-tetra + 0.0001 cholesterol-ester-6,9,12,15,18-tetraco + 0.0001 cholesterol-ester-6,9,12,15-octa + 0.0001 cholesterol-ester-6,9-octa + 0.0001 cholesterol-ester-7,10,13,16,19-docosa + 0.0001 cholesterol-ester-7,10,13,16-docosa + 0.0406 cholesterol-ester-7-hexa + 0.0001 cholesterol-ester-7-octade + 0.0001 cholesterol-ester-7-tetrade + 0.0001 cholesterol-ester-8,11,14,17-eico + 0.0001 cholesterol-ester-8,11-eico + 0.0001 cholesterol-ester-9,12,15,18,21-tetra + 0.0001 cholesterol-ester-9,12,15,18-tetraco + 0.0001 cholesterol-ester-9-eicose + 0.0001 cholesterol-ester-9-heptade + 0.0001 cholesterol-ester-9-octa + 0.0001 cholesterol-ester-9-tetrade + 0.0518 cholesterol-ester-arach + 0.0001 cholesterol-ester-cis-vac + 0.005 cholesterol-ester-dihomo-gamma + 0.0001 cholesterol-ester-docosa + 0.0001 cholesterol-ester-eico + 0.0001 cholesterol-ester-gamma-lin + 0.0001 cholesterol-ester-heneico + 0.0001 cholesterol-ester-hepta + 0.0001 cholesterol-ester-hexacosa + 0.0001 cholesterol-ester-hexecose + 0.0001 cholesterol-ester-laur + 0.5254 cholesterol-ester-lin + 0.0061 cholesterol-ester-linolen + 0.0081 cholesterol-ester-myrist + 0.0001 cholesterol-ester-nanode + 0.1958 cholesterol-ester-ol + 0.138 cholesterol-ester-palm + 0.0001 cholesterol-ester-palmn + 0.0001 cholesterol-ester-penta + 0.0132 cholesterol-ester-stea + 0.0001 cholesterol-ester-tetraco + 0.0001 cholesterol-ester-trico + 0.0001 cholesterol-ester-tridec  (endoplasmic reticulum)

53. Steryl-ester acylhydrolase, EC 3.1.1.13
   cholesterol-ester-10,13,16,19-docosa + H2O -> 10,13,16,19-docosatetraenoic acid + cholesterol + H+  (endoplasmic reticulum)
   Genes: V3C99_014168

54. Acyl-CoA:cholesterol O-acyltransferase, EC 2.3.1.26
   cholesterol + lauroyl-CoA -> cholesterol-ester-laur + CoA  (endoplasmic reticulum)
   Genes: V3C99_004758

55. Steryl-ester acylhydrolase, EC 3.1.1.13
   cholesterol-ester-laur + H2O -> cholesterol + H+ + lauric acid  (endoplasmic reticulum)
   Genes: V3C99_014168

56. Acyl-CoA:cholesterol O-acyltransferase, EC 2.3.1.26
   cholesterol + tridecanoyl-CoA -> cholesterol-ester-tridec + CoA  (endoplasmic reticulum)
   Genes: V3C99_004758

57. Steryl-ester acylhydrolase, EC 3.1.1.13
   cholesterol-ester-tridec + H2O -> cholesterol + H+ + tridecylic acid  (endoplasmic reticulum)
   Genes: V3C99_014168

58. Acyl-CoA:cholesterol O-acyltransferase, EC 2.3.1.26
   cholesterol + myristoyl-CoA -> cholesterol-ester-myrist + CoA  (endoplasmic reticulum)
   Genes: V3C99_004758

59. Steryl-ester acylhydrolase, EC 3.1.1.13
   cholesterol-ester-myrist + H2O -> cholesterol + H+ + myristic acid  (endoplasmic reticulum)
   Genes: V3C99_014168

60. Acyl-CoA:cholesterol O-acyltransferase, EC 2.3.1.26
   (9E)-tetradecenoyl-CoA + cholesterol -> cholesterol-ester-9-tetrade + CoA  (endoplasmic reticulum)
   Genes: V3C99_004758

61. Steryl-ester acylhydrolase, EC 3.1.1.13
   cholesterol-ester-9-tetrade + H2O -> (9E)-tetradecenoic acid + cholesterol + H+  (endoplasmic reticulum)
   Genes: V3C99_014168

62. Acyl-CoA:cholesterol O-acyltransferase, EC 2.3.1.26
   (7Z)-tetradecenoyl-CoA + cholesterol -> cholesterol-ester-7-tetrade + CoA  (endoplasmic reticulum)
   Genes: V3C99_004758

63. Steryl-ester acylhydrolase, EC 3.1.1.13
   cholesterol-ester-7-tetrade + H2O -> (7Z)-tetradecenoic acid + cholesterol + H+  (endoplasmic reticulum)
   Genes: V3C99_014168

64. Acyl-CoA:cholesterol O-acyltransferase, EC 2.3.1.26
   5-tetradecenoyl-CoA + cholesterol -> cholesterol-ester-5-tetra + CoA  (endoplasmic reticulum)
   Genes: V3C99_004758

65. Steryl-ester acylhydrolase, EC 3.1.1.13
   cholesterol-ester-5-tetra + H2O -> cholesterol + H+ + physeteric acid  (endoplasmic reticulum)
   Genes: V3C99_014168

66. Acyl-CoA:cholesterol O-acyltransferase, EC 2.3.1.26
   cholesterol + pentadecanoyl-CoA -> cholesterol-ester-penta + CoA  (endoplasmic reticulum)
   Genes: V3C99_004758

67. Steryl-ester acylhydrolase, EC 3.1.1.13
   cholesterol-ester-penta + H2O -> cholesterol + H+ + pentadecylic acid  (endoplasmic reticulum)
   Genes: V3C99_014168

68. Acyl-CoA:cholesterol O-acyltransferase, EC 2.3.1.26
   cholesterol + palmitoyl-CoA -> cholesterol-ester-palm + CoA  (endoplasmic reticulum)
   Genes: V3C99_004758
   Evidence: PMID 2760547, 7822296, 9242919

69. Steryl-ester acylhydrolase, EC 3.1.1.13
   cholesterol-ester-palm + H2O -> cholesterol + H+ + palmitate  (endoplasmic reticulum)
   Genes: V3C99_014168
   Evidence: PMID 11230747, 8112342

70. Acyl-CoA:cholesterol O-acyltransferase, EC 2.3.1.26
   7-hexadecenoyl-CoA + cholesterol -> cholesterol-ester-7-hexa + CoA  (endoplasmic reticulum)
   Genes: V3C99_004758

71. Steryl-ester acylhydrolase, EC 3.1.1.13
   cholesterol-ester-7-hexa + H2O -> 7-palmitoleic acid + cholesterol + H+  (endoplasmic reticulum)
   Genes: V3C99_014168

72. Acyl-CoA:cholesterol O-acyltransferase, EC 2.3.1.26
   cholesterol + palmitoleoyl-CoA -> cholesterol-ester-palmn + CoA  (endoplasmic reticulum)
   Genes: V3C99_004758
   Evidence: PMID 2760547, 7822296, 9242919

73. Steryl-ester acylhydrolase, EC 3.1.1.13
   cholesterol-ester-palmn + H2O -> cholesterol + H+ + palmitolate  (endoplasmic reticulum)
   Genes: V3C99_014168
   Evidence: PMID 11230747, 8112342

74. Acyl-CoA:cholesterol O-acyltransferase, EC 2.3.1.26
   cholesterol + heptadecanoyl-CoA -> cholesterol-ester-hepta + CoA  (endoplasmic reticulum)
   Genes: V3C99_004758

75. Steryl-ester acylhydrolase, EC 3.1.1.13
   cholesterol-ester-hepta + H2O -> cholesterol + H+ + margaric acid  (endoplasmic reticulum)
   Genes: V3C99_014168

76. Acyl-CoA:cholesterol O-acyltransferase, EC 2.3.1.26
   (10Z)-heptadecenoyl-CoA + cholesterol -> cholesterol-ester-10-hepta + CoA  (endoplasmic reticulum)
   Genes: V3C99_004758

77. Steryl-ester acylhydrolase, EC 3.1.1.13
   cholesterol-ester-10-hepta + H2O -> (10Z)-heptadecenoic acid + cholesterol + H+  (endoplasmic reticulum)
   Genes: V3C99_014168

78. Acyl-CoA:cholesterol O-acyltransferase, EC 2.3.1.26
   9-heptadecenoyl-CoA + cholesterol -> cholesterol-ester-9-heptade + CoA  (endoplasmic reticulum)
   Genes: V3C99_004758

79. Steryl-ester acylhydrolase, EC 3.1.1.13
   cholesterol-ester-9-heptade + H2O -> 9-heptadecylenic acid + cholesterol + H+  (endoplasmic reticulum)
   Genes: V3C99_014168

80. Acyl-CoA:cholesterol O-acyltransferase, EC 2.3.1.26
   cholesterol + stearoyl-CoA -> cholesterol-ester-stea + CoA  (endoplasmic reticulum)
   Genes: V3C99_004758
   Evidence: PMID 2760547, 7822296, 9242919

81. Steryl-ester acylhydrolase, EC 3.1.1.13
   cholesterol-ester-stea + H2O -> cholesterol + H+ + stearate  (endoplasmic reticulum)
   Genes: V3C99_014168
   Evidence: PMID 11230747, 8112342

82. Acyl-CoA:cholesterol O-acyltransferase, EC 2.3.1.26
   (13Z)-octadecenoyl-CoA + cholesterol -> cholesterol-ester-13-octade + CoA  (endoplasmic reticulum)
   Genes: V3C99_004758

83. Steryl-ester acylhydrolase, EC 3.1.1.13
   cholesterol-ester-13-octade + H2O -> (13Z)-octadecenoic acid + cholesterol + H+  (endoplasmic reticulum)
   Genes: V3C99_014168

84. Acyl-CoA:cholesterol O-acyltransferase, EC 2.3.1.26
   cholesterol + cis-vaccenoyl-CoA -> cholesterol-ester-cis-vac + CoA  (endoplasmic reticulum)
   Genes: V3C99_004758

85. Steryl-ester acylhydrolase, EC 3.1.1.13
   cholesterol-ester-cis-vac + H2O -> cholesterol + cis-vaccenic acid + H+  (endoplasmic reticulum)
   Genes: V3C99_014168

86. Acyl-CoA:cholesterol O-acyltransferase, EC 2.3.1.26
   cholesterol + oleoyl-CoA -> cholesterol-ester-ol + CoA  (endoplasmic reticulum)
   Genes: V3C99_004758
   Evidence: PMID 2760547, 7822296, 9242919

87. Steryl-ester acylhydrolase, EC 3.1.1.13
   cholesterol-ester-ol + H2O -> cholesterol + H+ + oleate  (endoplasmic reticulum)
   Genes: V3C99_014168
   Evidence: PMID 11230747, 8112342

88. Acyl-CoA:cholesterol O-acyltransferase, EC 2.3.1.26
   (9E)-octadecenoyl-CoA + cholesterol -> cholesterol-ester-9-octa + CoA  (endoplasmic reticulum)
   Genes: V3C99_004758

89. Steryl-ester acylhydrolase, EC 3.1.1.13
   cholesterol-ester-9-octa + H2O -> cholesterol + elaidate + H+  (endoplasmic reticulum)
   Genes: V3C99_014168

90. Acyl-CoA:cholesterol O-acyltransferase, EC 2.3.1.26
   (7Z)-octadecenoyl-CoA + cholesterol -> cholesterol-ester-7-octade + CoA  (endoplasmic reticulum)
   Genes: V3C99_004758

91. Steryl-ester acylhydrolase, EC 3.1.1.13
   cholesterol-ester-7-octade + H2O -> (7Z)-octadecenoic acid + cholesterol + H+  (endoplasmic reticulum)
   Genes: V3C99_014168

92. Acyl-CoA:cholesterol O-acyltransferase, EC 2.3.1.26
   (6Z,9Z)-octadecadienoyl-CoA + cholesterol -> cholesterol-ester-6,9-octa + CoA  (endoplasmic reticulum)
   Genes: V3C99_004758

93. Steryl-ester acylhydrolase, EC 3.1.1.13
   cholesterol-ester-6,9-octa + H2O -> (6Z,9Z)-octadecadienoic acid + cholesterol + H+  (endoplasmic reticulum)
   Genes: V3C99_014168

94. Acyl-CoA:cholesterol O-acyltransferase, EC 2.3.1.26
   cholesterol + nonadecanoyl-CoA -> cholesterol-ester-nanode + CoA  (endoplasmic reticulum)
   Genes: V3C99_004758

95. Steryl-ester acylhydrolase, EC 3.1.1.13
   cholesterol-ester-nanode + H2O -> cholesterol + H+ + nonadecylic acid  (endoplasmic reticulum)
   Genes: V3C99_014168

96. Acyl-CoA:cholesterol O-acyltransferase, EC 2.3.1.26
   cholesterol + eicosanoyl-CoA -> cholesterol-ester-eico + CoA  (endoplasmic reticulum)
   Genes: V3C99_004758

97. Steryl-ester acylhydrolase, EC 3.1.1.13
   cholesterol-ester-eico + H2O -> cholesterol + eicosanoate + H+  (endoplasmic reticulum)
   Genes: V3C99_014168

98. Acyl-CoA:cholesterol O-acyltransferase, EC 2.3.1.26
   (13Z)-eicosenoyl-CoA + cholesterol -> cholesterol-ester-13-eicose + CoA  (endoplasmic reticulum)
   Genes: V3C99_004758

99. Steryl-ester acylhydrolase, EC 3.1.1.13
   cholesterol-ester-13-eicose + H2O -> (13Z)-eicosenoic acid + cholesterol + H+  (endoplasmic reticulum)
   Genes: V3C99_014168

100. Acyl-CoA:cholesterol O-acyltransferase, EC 2.3.1.26
   (11Z)-eicosenoyl-CoA + cholesterol -> cholesterol-ester-11-eico + CoA  (endoplasmic reticulum)
   Genes: V3C99_004758

101. Steryl-ester acylhydrolase, EC 3.1.1.13
   cholesterol-ester-11-eico + H2O -> cholesterol + cis-gondoic acid + H+  (endoplasmic reticulum)
   Genes: V3C99_014168

102. Acyl-CoA:cholesterol O-acyltransferase, EC 2.3.1.26
   9-eicosenoyl-CoA + cholesterol -> cholesterol-ester-9-eicose + CoA  (endoplasmic reticulum)
   Genes: V3C99_004758

103. Steryl-ester acylhydrolase, EC 3.1.1.13
   cholesterol-ester-9-eicose + H2O -> 9-eicosenoic acid + cholesterol + H+  (endoplasmic reticulum)
   Genes: V3C99_014168

104. Acyl-CoA:cholesterol O-acyltransferase, EC 2.3.1.26
   (8Z,11Z)-eicosadienoyl-CoA + cholesterol -> cholesterol-ester-8,11-eico + CoA  (endoplasmic reticulum)
   Genes: V3C99_004758

105. Steryl-ester acylhydrolase, EC 3.1.1.13
   cholesterol-ester-8,11-eico + H2O -> 8,11-eicosadienoic acid + cholesterol + H+  (endoplasmic reticulum)
   Genes: V3C99_014168

106. Acyl-CoA:cholesterol O-acyltransferase, EC 2.3.1.26
   (5Z,8Z,11Z)-eicosatrienoyl-CoA + cholesterol -> cholesterol-ester-5,8,11-eico + CoA  (endoplasmic reticulum)
   Genes: V3C99_004758

107. Steryl-ester acylhydrolase, EC 3.1.1.13
   cholesterol-ester-5,8,11-eico + H2O -> cholesterol + H+ + mead acid  (endoplasmic reticulum)
   Genes: V3C99_014168

108. Acyl-CoA:cholesterol O-acyltransferase, EC 2.3.1.26
   cholesterol + heneicosanoyl-CoA -> cholesterol-ester-heneico + CoA  (endoplasmic reticulum)
   Genes: V3C99_004758

109. Steryl-ester acylhydrolase, EC 3.1.1.13
   cholesterol-ester-heneico + H2O -> cholesterol + H+ + heneicosanoic acid  (endoplasmic reticulum)
   Genes: V3C99_014168

110. Acyl-CoA:cholesterol O-acyltransferase, EC 2.3.1.26
   cholesterol + docosanoyl-CoA -> cholesterol-ester-docosa + CoA  (endoplasmic reticulum)
   Genes: V3C99_004758

111. Steryl-ester acylhydrolase, EC 3.1.1.13
   cholesterol-ester-docosa + H2O -> behenic acid + cholesterol + H+  (endoplasmic reticulum)
   Genes: V3C99_014168

112. Acyl-CoA:cholesterol O-acyltransferase, EC 2.3.1.26
   (13Z)-docosenoyl-CoA + cholesterol -> cholesterol-ester-13-docose + CoA  (endoplasmic reticulum)
   Genes: V3C99_004758

113. Steryl-ester acylhydrolase, EC 3.1.1.13
   cholesterol-ester-13-docose + H2O -> cholesterol + cis-erucic acid + H+  (endoplasmic reticulum)
   Genes: V3C99_014168

114. Acyl-CoA:cholesterol O-acyltransferase, EC 2.3.1.26
   (11Z)-docosenoyl-CoA + cholesterol -> cholesterol-ester-11-docose + CoA  (endoplasmic reticulum)
   Genes: V3C99_004758

115. Steryl-ester acylhydrolase, EC 3.1.1.13
   cholesterol-ester-11-docose + H2O -> cholesterol + cis-cetoleic acid + H+  (endoplasmic reticulum)
   Genes: V3C99_014168

116. Acyl-CoA:cholesterol O-acyltransferase, EC 2.3.1.26
   cholesterol + tricosanoyl-CoA -> cholesterol-ester-trico + CoA  (endoplasmic reticulum)
   Genes: V3C99_004758

117. Steryl-ester acylhydrolase, EC 3.1.1.13
   cholesterol-ester-trico + H2O -> cholesterol + H+ + tricosanoic acid  (endoplasmic reticulum)
   Genes: V3C99_014168

118. Acyl-CoA:cholesterol O-acyltransferase, EC 2.3.1.26
   cholesterol + tetracosanoyl-CoA -> cholesterol-ester-tetraco + CoA  (endoplasmic reticulum)
   Genes: V3C99_004758

119. Steryl-ester acylhydrolase, EC 3.1.1.13
   cholesterol-ester-tetraco + H2O -> cholesterol + H+ + lignocerate  (endoplasmic reticulum)
   Genes: V3C99_014168

120. Acyl-CoA:cholesterol O-acyltransferase, EC 2.3.1.26
   (15Z)-tetracosenoyl-CoA + cholesterol -> cholesterol-ester-15-tetra + CoA  (endoplasmic reticulum)
   Genes: V3C99_004758

121. Steryl-ester acylhydrolase, EC 3.1.1.13
   cholesterol-ester-15-tetra + H2O -> cholesterol + H+ + nervonic acid  (endoplasmic reticulum)
   Genes: V3C99_014168

122. Acyl-CoA:cholesterol O-acyltransferase, EC 2.3.1.26
   cholesterol + hexacosanoyl-CoA -> cholesterol-ester-hexacosa + CoA  (endoplasmic reticulum)
   Genes: V3C99_004758

123. Steryl-ester acylhydrolase, EC 3.1.1.13
   cholesterol-ester-hexacosa + H2O -> cerotic acid + cholesterol + H+  (endoplasmic reticulum)
   Genes: V3C99_014168

124. Acyl-CoA:cholesterol O-acyltransferase, EC 2.3.1.26
   cholesterol + hexacosenoyl-CoA -> cholesterol-ester-hexecose + CoA  (endoplasmic reticulum)
   Genes: V3C99_004758

125. Steryl-ester acylhydrolase, EC 3.1.1.13
   cholesterol-ester-hexecose + H2O -> cholesterol + H+ + ximenic acid  (endoplasmic reticulum)
   Genes: V3C99_014168

126. Acyl-CoA:cholesterol O-acyltransferase, EC 2.3.1.26
   cholesterol + linolenoyl-CoA -> cholesterol-ester-linolen + CoA  (endoplasmic reticulum)
   Genes: V3C99_004758
   Evidence: PMID 2760547, 7822296, 9242919

127. Steryl-ester acylhydrolase, EC 3.1.1.13
   cholesterol-ester-linolen + H2O -> cholesterol + H+ + linolenate  (endoplasmic reticulum)
   Genes: V3C99_014168
   Evidence: PMID 11230747, 8112342

128. Acyl-CoA:cholesterol O-acyltransferase, EC 2.3.1.26
   (6Z,9Z,12Z,15Z)-octadecatetraenoyl-CoA + cholesterol -> cholesterol-ester-6,9,12,15-octa + CoA  (endoplasmic reticulum)
   Genes: V3C99_004758

129. Steryl-ester acylhydrolase, EC 3.1.1.13
   cholesterol-ester-6,9,12,15-octa + H2O -> cholesterol + H+ + stearidonic acid  (endoplasmic reticulum)
   Genes: V3C99_014168

130. Acyl-CoA:cholesterol O-acyltransferase, EC 2.3.1.26
   (8Z,11Z,14Z,17Z)-eicosatetraenoyl-CoA + cholesterol -> cholesterol-ester-8,11,14,17-eico + CoA  (endoplasmic reticulum)
   Genes: V3C99_004758

131. Steryl-ester acylhydrolase, EC 3.1.1.13
   cholesterol-ester-8,11,14,17-eico + H2O -> cholesterol + H+ + omega-3-arachidonic acid  (endoplasmic reticulum)
   Genes: V3C99_014168

132. Acyl-CoA:cholesterol O-acyltransferase, EC 2.3.1.26
   (5Z,8Z,11Z,14Z,17Z)-eicosapentaenoyl-CoA + cholesterol -> cholesterol-ester-5,8,11,14,17-eico + CoA  (endoplasmic reticulum)
   Genes: V3C99_004758

133. Steryl-ester acylhydrolase, EC 3.1.1.13
   cholesterol-ester-5,8,11,14,17-eico + H2O -> cholesterol + EPA + H+  (endoplasmic reticulum)
   Genes: V3C99_014168

134. Acyl-CoA:cholesterol O-acyltransferase, EC 2.3.1.26
   (7Z,10Z,13Z,16Z,19Z)-docosapentaenoyl-CoA + cholesterol -> cholesterol-ester-7,10,13,16,19-docosa + CoA  (endoplasmic reticulum)
   Genes: V3C99_004758

135. Steryl-ester acylhydrolase, EC 3.1.1.13
   cholesterol-ester-7,10,13,16,19-docosa + H2O -> cholesterol + DPA + H+  (endoplasmic reticulum)
   Genes: V3C99_014168

136. Acyl-CoA:cholesterol O-acyltransferase, EC 2.3.1.26
   (9Z,12Z,15Z,18Z,21Z)-tetracosapentaenoyl-CoA + cholesterol -> cholesterol-ester-9,12,15,18,21-tetra + CoA  (endoplasmic reticulum)
   Genes: V3C99_004758

137. Steryl-ester acylhydrolase, EC 3.1.1.13
   cholesterol-ester-9,12,15,18,21-tetra + H2O -> (9Z,12Z,15Z,18Z,21Z)-TPA + cholesterol + H+  (endoplasmic reticulum)
   Genes: V3C99_014168

138. Acyl-CoA:cholesterol O-acyltransferase, EC 2.3.1.26
   (6Z,9Z,12Z,15Z,18Z,21Z)-tetracosahexaenoyl-CoA + cholesterol -> cholesterol-ester-6,9,12,15,18,21-tetra + CoA  (endoplasmic reticulum)
   Genes: V3C99_004758

139. Steryl-ester acylhydrolase, EC 3.1.1.13
   cholesterol-ester-6,9,12,15,18,21-tetra + H2O -> (6Z,9Z,12Z,15Z,18Z,21Z)-THA + cholesterol + H+  (endoplasmic reticulum)
   Genes: V3C99_014168

140. Acyl-CoA:cholesterol O-acyltransferase, EC 2.3.1.26
   (4Z,7Z,10Z,13Z,16Z,19Z)-docosahexaenoyl-CoA + cholesterol -> cholesterol-ester-4,7,10,13,16,19-doco + CoA  (endoplasmic reticulum)
   Genes: V3C99_004758

141. Steryl-ester acylhydrolase, EC 3.1.1.13
   cholesterol-ester-4,7,10,13,16,19-doco + H2O -> cholesterol + DHA + H+  (endoplasmic reticulum)
   Genes: V3C99_014168

142. Acyl-CoA:cholesterol O-acyltransferase, EC 2.3.1.26
   (11Z,14Z,17Z)-eicosatrienoyl-CoA + cholesterol -> cholesterol-ester-11,14,17-eico + CoA  (endoplasmic reticulum)
   Genes: V3C99_004758

143. Steryl-ester acylhydrolase, EC 3.1.1.13
   cholesterol-ester-11,14,17-eico + H2O -> (11Z,14Z,17Z)-eicosatrienoic acid + cholesterol + H+  (endoplasmic reticulum)
   Genes: V3C99_014168

144. Acyl-CoA:cholesterol O-acyltransferase, EC 2.3.1.26
   13,16,19-docosatrienoyl-CoA + cholesterol -> cholesterol-ester-13,16,19-doco + CoA  (endoplasmic reticulum)
   Genes: V3C99_004758

145. Steryl-ester acylhydrolase, EC 3.1.1.13
   cholesterol-ester-13,16,19-doco + H2O -> 13,16,19-docosatrienoic acid + cholesterol + H+  (endoplasmic reticulum)
   Genes: V3C99_014168

146. Acyl-CoA:cholesterol O-acyltransferase, EC 2.3.1.26
   10,13,16,19-docosatetraenoyl-CoA + cholesterol -> cholesterol-ester-10,13,16,19-docosa + CoA  (endoplasmic reticulum)
   Genes: V3C99_004758

147. Acyl-CoA:cholesterol O-acyltransferase, EC 2.3.1.26
   12,15,18,21-tetracosatetraenoyl-CoA + cholesterol -> cholesterol-ester-12,15,18,21-tetracosa + CoA  (endoplasmic reticulum)
   Genes: V3C99_004758

148. Steryl-ester acylhydrolase, EC 3.1.1.13
   cholesterol-ester-12,15,18,21-tetracosa + H2O -> 12,15,18,21-tetracosatetraenoic acid + cholesterol + H+  (endoplasmic reticulum)
   Genes: V3C99_014168

149. Acyl-CoA:cholesterol O-acyltransferase, EC 2.3.1.26
   cholesterol + linoleoyl-CoA -> cholesterol-ester-lin + CoA  (endoplasmic reticulum)
   Genes: V3C99_004758
   Evidence: PMID 2760547, 7822296, 9242919

150. Steryl-ester acylhydrolase, EC 3.1.1.13
   cholesterol-ester-lin + H2O -> cholesterol + H+ + linoleate  (endoplasmic reticulum)
   Genes: V3C99_014168
   Evidence: PMID 11230747, 8112342

151. Acyl-CoA:cholesterol O-acyltransferase, EC 2.3.1.26
   cholesterol + gamma-linolenoyl-CoA -> cholesterol-ester-gamma-lin + CoA  (endoplasmic reticulum)
   Genes: V3C99_004758
   Evidence: PMID 2760547, 7822296, 9242919

152. Steryl-ester acylhydrolase, EC 3.1.1.13
   cholesterol-ester-gamma-lin + H2O -> cholesterol + gamma-linolenate + H+  (endoplasmic reticulum)
   Genes: V3C99_014168
   Evidence: PMID 11230747, 8112342

153. Acyl-CoA:cholesterol O-acyltransferase, EC 2.3.1.26
   cholesterol + dihomo-gamma-linolenoyl-CoA -> cholesterol-ester-dihomo-gamma + CoA  (endoplasmic reticulum)
   Genes: V3C99_004758

154. Steryl-ester acylhydrolase, EC 3.1.1.13
   cholesterol-ester-dihomo-gamma + H2O -> cholesterol + dihomo-gamma-linolenate + H+  (endoplasmic reticulum)
   Genes: V3C99_014168

155. Acyl-CoA:cholesterol O-acyltransferase, EC 2.3.1.26
   arachidonyl-CoA + cholesterol -> cholesterol-ester-arach + CoA  (endoplasmic reticulum)
   Genes: V3C99_004758
   Evidence: PMID 2760547, 7822296, 9242919

156. Steryl-ester acylhydrolase, EC 3.1.1.13
   cholesterol-ester-arach + H2O -> arachidonate + cholesterol + H+  (endoplasmic reticulum)
   Genes: V3C99_014168
   Evidence: PMID 11230747, 8112342

157. Acyl-CoA:cholesterol O-acyltransferase, EC 2.3.1.26
   (7Z,10Z,13Z,16Z)-docosatetraenoyl-CoA + cholesterol -> cholesterol-ester-7,10,13,16-docosa + CoA  (endoplasmic reticulum)
   Genes: V3C99_004758

158. Steryl-ester acylhydrolase, EC 3.1.1.13
   cholesterol-ester-7,10,13,16-docosa + H2O -> adrenic acid + cholesterol + H+  (endoplasmic reticulum)
   Genes: V3C99_014168

159. Acyl-CoA:cholesterol O-acyltransferase, EC 2.3.1.26
   (9Z,12Z,15Z,18Z)-tetracosatetraenoyl-CoA + cholesterol -> cholesterol-ester-9,12,15,18-tetraco + CoA  (endoplasmic reticulum)
   Genes: V3C99_004758

160. Steryl-ester acylhydrolase, EC 3.1.1.13
   cholesterol-ester-9,12,15,18-tetraco + H2O -> (9Z,12Z,15Z,18Z)-TTA + cholesterol + H+  (endoplasmic reticulum)
   Genes: V3C99_014168

161. Acyl-CoA:cholesterol O-acyltransferase, EC 2.3.1.26
   (6Z,9Z,12Z,15Z,18Z)-tetracosapentaenoyl-CoA + cholesterol -> cholesterol-ester-6,9,12,15,18-tetraco + CoA  (endoplasmic reticulum)
   Genes: V3C99_004758

162. Steryl-ester acylhydrolase, EC 3.1.1.13
   cholesterol-ester-6,9,12,15,18-tetraco + H2O -> (6Z,9Z,12Z,15Z,18Z)-TPA + cholesterol + H+  (endoplasmic reticulum)
   Genes: V3C99_014168

163. Acyl-CoA:cholesterol O-acyltransferase, EC 2.3.1.26
   (4Z,7Z,10Z,13Z,16Z)-docosapentaenoyl-CoA + cholesterol -> cholesterol-ester-4,7,10,13,16-docosa + CoA  (endoplasmic reticulum)
   Genes: V3C99_004758

164. Steryl-ester acylhydrolase, EC 3.1.1.13
   cholesterol-ester-4,7,10,13,16-docosa + H2O -> (4Z,7Z,10Z,13Z,16Z)-DPA + cholesterol + H+  (endoplasmic reticulum)
   Genes: V3C99_014168

165. Acyl-CoA:cholesterol O-acyltransferase, EC 2.3.1.26
   (11Z,14Z)-eicosadienoyl-CoA + cholesterol -> cholesterol-ester-11,14-eicosa + CoA  (endoplasmic reticulum)
   Genes: V3C99_004758

166. Steryl-ester acylhydrolase, EC 3.1.1.13
   cholesterol-ester-11,14-eicosa + H2O -> (11Z,14Z)-eicosadienoic acid + cholesterol + H+  (endoplasmic reticulum)
   Genes: V3C99_014168

167. Acyl-CoA:cholesterol O-acyltransferase, EC 2.3.1.26
   (13Z,16Z)-docosadienoyl-CoA + cholesterol -> cholesterol-ester-13,16-docosa + CoA  (endoplasmic reticulum)
   Genes: V3C99_004758

168. Steryl-ester acylhydrolase, EC 3.1.1.13
   cholesterol-ester-13,16-docosa + H2O -> (13Z,16Z)-docosadienoic acid + cholesterol + H+  (endoplasmic reticulum)
   Genes: V3C99_014168

169. Acyl-CoA:cholesterol O-acyltransferase, EC 2.3.1.26
   10,13,16-docosatrienoyl-CoA + cholesterol -> cholesterol-ester-10,13,16-docosa + CoA  (endoplasmic reticulum)
   Genes: V3C99_004758

170. Steryl-ester acylhydrolase, EC 3.1.1.13
   cholesterol-ester-10,13,16-docosa + H2O -> 10,13,16-docosatriynoic acid + cholesterol + H+  (endoplasmic reticulum)
   Genes: V3C99_014168

171. Steryl-ester acylhydrolase, EC 3.1.1.13
   cholesterol-ester-tridec + H2O -> cholesterol + H+ + tridecylic acid  (lysosome)
   Genes: V3C99_014168

172. Steryl-ester acylhydrolase, EC 3.1.1.13
   cholesterol-ester-penta + H2O -> cholesterol + H+ + pentadecylic acid  (lysosome)
   Genes: V3C99_014168

173. Steryl-ester acylhydrolase, EC 3.1.1.13
   cholesterol-ester-palm + H2O -> cholesterol + H+ + palmitate  (lysosome)
   Genes: V3C99_014168
   Evidence: PMID 11230747, 8112342

174. Steryl-ester acylhydrolase, EC 3.1.1.13
   cholesterol-ester-palmn + H2O -> cholesterol + H+ + palmitolate  (lysosome)
   Genes: V3C99_014168

175. Steryl-ester acylhydrolase, EC 3.1.1.13
   cholesterol-ester-stea + H2O -> cholesterol + H+ + stearate  (lysosome)
   Genes: V3C99_014168
   Evidence: PMID 11230747, 8112342

176. Steryl-ester acylhydrolase, EC 3.1.1.13
   cholesterol-ester-ol + H2O -> cholesterol + H+ + oleate  (lysosome)
   Genes: V3C99_014168
   Evidence: PMID 11230747, 8112342

177. Steryl-ester acylhydrolase, EC 3.1.1.13
   cholesterol-ester-nanode + H2O -> cholesterol + H+ + nonadecylic acid  (lysosome)
   Genes: V3C99_014168

178. Steryl-ester acylhydrolase, EC 3.1.1.13
   cholesterol-ester-trico + H2O -> cholesterol + H+ + tricosanoic acid  (lysosome)
   Genes: V3C99_014168

179. Steryl-ester acylhydrolase, EC 3.1.1.13
   cholesterol-ester-tetraco + H2O -> cholesterol + H+ + lignocerate  (lysosome)
   Genes: V3C99_014168